Organism: Aureobasidium subglaciale EXF-2481. Proteins placed by automatic annotation (unreviewed entries).

Member: very-long-chain (3R)-3-hydroxyacyl-CoA dehydratase (EC 4.2.1.134). Genes: AUEXF2481DRAFT_30461 (A0A074YEJ8)
  a very-long-chain (3R)-3-hydroxyacyl-CoA = a very-long-chain (2E)-enoyl-CoA + H2O [RHEA:45812]
Member: very-long-chain 3-oxoacyl-CoA reductase (EC 1.1.1.330). Genes: AUEXF2481DRAFT_103934 (A0A074YWB8)
  a very-long-chain (3R)-3-hydroxyacyl-CoA + NADP(+) = a very-long-chain 3-oxoacyl-CoA + NADPH + H(+) [RHEA:48680]

Pathway: fatty acid biosynthesis (lipid metabolism) in Aureobasidium subglaciale EXF-2481.
